Organism: Cognatiyoonia sediminum. Proteins placed by automatic annotation (unreviewed entries).

Sub-pathway: menaquinol from 1,4-dihydroxy-2-naphthoate
Step 2 of 2: demethylmenaquinone methyltransferase (EC 2.1.1.163); 2-methoxy-6-polyprenyl-1,4-benzoquinol methylase (EC 2.1.1.201). Genes: ubiE (SAMN05444003_2046, A0A1M5Q6A3)
  a 2-demethylmenaquinol + S-adenosyl-L-methionine = a menaquinol + S-adenosyl-L-homocysteine + H(+) [RHEA:42640]
  a 2-methoxy-6-(all-trans-polyprenyl)benzene-1,4-diol + S-adenosyl-L-methionine = a 5-methoxy-2-methyl-3-(all-trans-polyprenyl)benzene-1,4-diol + S-adenosyl-L-homocysteine + H(+) [RHEA:28286]

Pathway: menaquinone biosynthesis (quinol/quinone metabolism) in Cognatiyoonia sediminum.
